AMP biosynthesis via de novo pathway in Mycobacterium simulans

Class: Purine metabolism. Proteins placed by automatic annotation (unreviewed entries).

Sub-pathway: AMP from IMP
Step 1 of 2: adenylosuccinate synthase (EC 6.3.4.4). Genes: purA (MSIMFB_00585, A0A7Z7IGI2)
  IMP + L-aspartate + GTP = N(6)-(1,2-dicarboxyethyl)-AMP + GDP + phosphate + 2 H(+) [RHEA:15753]
Step 2 of 2: adenylosuccinate lyase (EC 4.3.2.2). Genes: purB (MSIMFB_04846, A0A7Z7NC25)
  N(6)-(1,2-dicarboxyethyl)-AMP = fumarate + AMP [RHEA:16853]
  (2S)-2-[5-amino-1-(5-phospho-beta-D-ribosyl)imidazole-4-carboxamido]succinate = 5-amino-1-(5-phospho-beta-D-ribosyl)imidazole-4-carboxamide + fumarate [RHEA:23920]
